Organism: Oryza sativa japonica Nipponbare
Source: RiceCyc 3.0 (computationally predicted pathway/genome database)

Steps:
1. a protein-Nτ-phospho-L-histidine + sucrose [extracellular space] => a protein histidine + sucrose-6-phosphate [cytosol] (EC 2.7.1.69)
   no enzyme is linked to this step in the database
2. H2O + sucrose-6-phosphate => β-D-glucose-6-phosphate + fructose (EC 3.2.1.26)
   enzyme: beta-fructofuranosidase, encoded by LOC_Os04g45290.1 (LOC_OS04G45290.1), LOC_Os02g01590.1 (LOC_OS02G01590.1), LOC_Os11g07440.1 (LOC_OS11G07440.1), LOC_Os03g20020.1 (LOC_OS03G20020.1), LOC_Os02g34560.1 (LOC_OS02G34560.1), LOC_Os02g03320.1 (LOC_OS02G03320.1), LOC_Os01g22900.1 (LOC_OS01G22900.1)
   enzyme: beta-fructofuranosidase, insoluble isoenzyme 6 precursor, putative, expressed, encoded by LOC_Os04g56920.1 (LOC_OS04G56920.1)
   enzyme: hydrolase, hydrolyzing O-glycosyl compounds, encoded by LOC_Os01g73580.1 (LOC_OS01G73580.1)
   enzyme: beta-fructofuranosidase, insoluble isoenzyme 1 precursor, putative, expressed, encoded by LOC_Os02g33110.1 (LOC_OS02G33110.1)
3. fructose + ATP => fructose-6-phosphate + ADP (EC 2.7.1.4)
   enzyme: kinase, encoded by LOC_Os08g02120.1 (LOC_OS08G02120.1)
   enzyme: fructokinase, encoded by LOC_Os01g66940.1 (LOC_OS01G66940.1)

Genes (12): LOC_Os04g45290.1, LOC_Os04g56920.1, LOC_Os02g01590.1, LOC_Os01g73580.1, LOC_Os02g33110.1, LOC_Os11g07440.1, LOC_Os03g20020.1, LOC_Os02g34560.1, LOC_Os02g03320.1, LOC_Os01g22900.1, LOC_Os08g02120.1, LOC_Os01g66940.1

Pathway name: sucrose degradation I

Identifier: SUCUTIL-PWY
Synonyms: sucrose degradation 1
Pathway class: Sucrose
Linked pathways: fructose-6-phosphate -> glycolysis I; β-D-glucose-6-phosphate -> glycolysis I; a protein-Nτ-phospho-L-histidine -> phosphoenolpyruvate + a protein histidine <=> pyruvate + a protein-Nτ-phospho-L-histidine
Expected taxonomic range: Proteobacteria; Firmicutes
Evidence: computational
